MapMan bin: Solute transport > channels > MIP family > small basic intrinsic protein (SIP)
Species: Malus domestica
Database: MapMan bin assignment (PLAZA 5.0)
Identifier: 24.3.1.4
Parent bin: Solute transport > channels > MIP family

Genes assigned to this bin (5):
- MD02G1144000
- MD09G1110400
- MD14G1000500
- MD15G1257400
- MD17G1098100
